Membrane Lipid Metabolism in Mycobacterium marinum E11
Subsystem of EMBL GEMs Mycobacterium marinum E11, a genome-scale metabolic model of Mycobacterium marinum E11. It holds 41 reactions and 38 genes.
The model file names no subsystems; reactions are grouped by the subsystem or pathway that their identifiers have in BiGG, VMH, KEGG or MetaCyc, so a group may be only a fragment of its pathway.

reaction | equation | compartment | EC | gene rule | PMID
ACACT8r: Acetyl-CoA acyltransferase (hexadecanoyl-CoA), (r) | 3-Oxooctadecanoyl-CoA + Coenzyme A <-> Acetyl-CoA + Palmitoyl-CoA (n-C16:0CoA) | cytosol | - | MMARE11_RS02315 [WP_011739368_1] or MMARE11_RS20475 [WP_020729857_1] or MMARE11_RS19015 [WP_020730088_1] or MMARE11_RS06330 [WP_038579026_1] | -
ACACT1r: Acetyl-CoA C-acetyltransferase | 2 Acetyl-CoA <-> Acetoacetyl-CoA + Coenzyme A | cytosol | 2.3.1.9 | MMARE11_RS02315 [WP_011739368_1] or MMARE11_RS20860 [WP_015356919_1] or MMARE11_RS22885 [WP_020729472_1] or MMARE11_RS20475 [WP_020729857_1] or MMARE11_RS19235 [WP_020730051_1] or MMARE11_RS19015 [WP_020730088_1] or MMARE11_RS06330 [WP_038579026_1] or MMARE11_RS09060 [WP_038579279_1] | -
KAT1: 3-ketoacyl-CoA thiolase | Acetoacetyl-CoA + Coenzyme A -> 2 Acetyl-CoA | cytosol | 2.3.1.9 | MMARE11_RS02315 [WP_011739368_1] or MMARE11_RS20475 [WP_020729857_1] | -
ACACT2r: Acetyl-CoA C-acyltransferase (butanoyl-CoA) (r) | Acetyl-CoA + Butanoyl-CoA <-> 3-Oxohexanoyl-CoA + Coenzyme A | cytosol | 2.3.1.9 | MMARE11_RS02315 [WP_011739368_1] or MMARE11_RS20860 [WP_015356919_1] or MMARE11_RS20475 [WP_020729857_1] or MMARE11_RS19015 [WP_020730088_1] or MMARE11_RS06330 [WP_038579026_1] | -
ACACT3r: Acetyl-CoA C-acyltransferase (hexanoyl-CoA) (r) | Acetyl-CoA + Hexanoyl-CoA (n-C6:0CoA) <-> 3-Oxooctanoyl-CoA + Coenzyme A | cytosol | 2.3.1.9 | MMARE11_RS02315 [WP_011739368_1] or MMARE11_RS20860 [WP_015356919_1] or MMARE11_RS20475 [WP_020729857_1] or MMARE11_RS19015 [WP_020730088_1] or MMARE11_RS06330 [WP_038579026_1] | -
ACACT4r: Acetyl-CoA C-acyltransferase (octanoyl-CoA) (r) | Acetyl-CoA + Octanoyl-CoA (n-C8:0CoA) <-> 3-Oxodecanoyl-CoA + Coenzyme A | cytosol | 2.3.1.9 | MMARE11_RS02315 [WP_011739368_1] or MMARE11_RS20860 [WP_015356919_1] or MMARE11_RS20475 [WP_020729857_1] or MMARE11_RS19015 [WP_020730088_1] or MMARE11_RS06330 [WP_038579026_1] | -
ACACT6r: Acetyl-CoA C-acyltransferase (dodecanoyl-CoA) (r) | Acetyl-CoA + Dodecanoyl-CoA (n-C12:0CoA) <-> 3-Oxotetradecanoyl-CoA + Coenzyme A | cytosol | 2.3.1.9 | MMARE11_RS02315 [WP_011739368_1] or MMARE11_RS20860 [WP_015356919_1] or MMARE11_RS20475 [WP_020729857_1] or MMARE11_RS19015 [WP_020730088_1] or MMARE11_RS06330 [WP_038579026_1] | -
ACACT7r: Acetyl-CoA C-acyltransferase (tetradecanoyl-CoA) (r) | Acetyl-CoA + Tetradecanoyl-CoA (n-C14:0CoA) <-> 3-Oxohexadecanoyl-CoA + Coenzyme A | cytosol | 2.3.1.9 | MMARE11_RS02315 [WP_011739368_1] or MMARE11_RS20860 [WP_015356919_1] or MMARE11_RS20475 [WP_020729857_1] or MMARE11_RS19015 [WP_020730088_1] or MMARE11_RS06330 [WP_038579026_1] | -
ACCOAC: Acetyl-CoA carboxylase | Acetyl-CoA + ATP + Bicarbonate -> ADP + H+ + Malonyl-CoA + Phosphate | cytosol | 6.4.1.2 | (MMARE11_RS06035 [WP_012393130_1] and MMARE11_RS22050 [WP_020729613_1]) or (MMARE11_RS06035 [WP_012393130_1] and MMARE11_RS06030 [WP_020732110_1]) or (MMARE11_RS06425 [WP_012393203_1] and MMARE11_RS25700 [WP_012396866_1]) | -
MCOATA: Malonyl-CoA-ACP transacylase | Acyl carrier protein + Malonyl-CoA <-> Coenzyme A + Malonyl-[acyl-carrier protein] | cytosol | 2.3.1.86 | MMARE11_RS04655 [WP_020731908_1] or MMARE11_RS16025 [WP_038579985_1] | -
KAS14: Beta-ketoacyl-ACP synthase | Acetyl-ACP + H+ + Malonyl-[acyl-carrier protein] -> Acyl carrier protein + Acetoacetyl-ACP + CO2 | cytosol | 2.3.1.86 | MMARE11_RS16740 [WP_012395106_1] or MMARE11_RS15380 [WP_020729406_1] | -
ACOATA: Acetyl-CoA ACP transacylase | Acyl carrier protein + Acetyl-CoA <-> Acetyl-ACP + Coenzyme A | cytosol | 2.3.1.86 | MMARE11_RS11845 [WP_020728755_1] or MMARE11_RS15380 [WP_020729406_1] | -
KAS15: Beta-ketoacyl-ACP synthase (2) | Acetyl-CoA + H+ + Malonyl-[acyl-carrier protein] -> Acetoacetyl-ACP + CO2 + Coenzyme A | cytosol | 2.3.1.180 | MMARE11_RS11845 [WP_020728755_1] or MMARE11_RS15380 [WP_020729406_1] | -
MACPD: Malonyl-ACP decarboxylase | H+ + Malonyl-[acyl-carrier protein] -> Acetyl-ACP + CO2 | cytosol | 4.1.1.87 | MMARE11_RS15380 [WP_020729406_1] | -
ACOAD7f: Acyl-CoA dehydrogenase (hexadecanoyl-CoA) | Flavin adenine dinucleotide oxidized + Palmitoyl-CoA (n-C16:0CoA) <-> Flavin adenine dinucleotide reduced + Trans-Hexadec-2-enoyl-CoA | cytosol | 1.3.99.3 | MMARE11_RS02320 [WP_012392474_1] or MMARE11_RS06995 [WP_012393352_1] or MMARE11_RS19005 [WP_012395621_1] or MMARE11_RS19025 [WP_012395625_1] or MMARE11_RS23805 [WP_015357358_1] or MMARE11_RS13715 [WP_038579725_1] or MMARE11_RS25690 [WP_038581149_1] | -
CTECOAI7: 3-cis-2-trans-enoyl-CoA isomerase | Hexadecenoyl-CoA (n-C16:1CoA) <-> Trans-Hexadec-2-enoyl-CoA | cytosol | 5.3.3.8 | MMARE11_RS02155 [WP_012392437_1] or MMARE11_RS25525 [WP_012396834_1] or MMARE11_RS16935 [WP_015356358_1] or WP_020724991.1 or MMARE11_RS23615 [WP_020730703_1] or MMARE11_RS02990 [WP_020731640_1] or MMARE11_RS03635 [WP_020731738_1] or MMARE11_RS04750 [WP_020731927_1] | -
ECOAH7: 3-hydroxyacyl-CoA dehydratase (3-hydroxyhexadecanoyl-CoA) | (S)-3-Hydroxyhexadecanoyl-CoA <-> H2O + Trans-Hexadec-2-enoyl-CoA | cytosol | 4.2.1.74 | MMARE11_RS20875 [WP_011738585_1] or MMARE11_RS02155 [WP_012392437_1] or MMARE11_RS25525 [WP_012396834_1] or MMARE11_RS16935 [WP_015356358_1] or WP_020724991.1 or MMARE11_RS23615 [WP_020730703_1] or MMARE11_RS01160 [WP_020731357_1] or MMARE11_RS02990 [WP_020731640_1] or MMARE11_RS03635 [WP_020731738_1] or MMARE11_RS04750 [WP_020731927_1] or MMARE11_RS23870 [WP_036451156_1] | -
ACOAD1f: Acyl-CoA dehydrogenase (butanoyl-CoA) | Butanoyl-CoA + Flavin adenine dinucleotide oxidized <-> Crotonoyl-CoA + Flavin adenine dinucleotide reduced | cytosol | 1.3.99.3 | MMARE11_RS02320 [WP_012392474_1] or MMARE11_RS06995 [WP_012393352_1] or MMARE11_RS19005 [WP_012395621_1] or MMARE11_RS19025 [WP_012395625_1] or MMARE11_RS23805 [WP_015357358_1] or MMARE11_RS13715 [WP_038579725_1] or MMARE11_RS25690 [WP_038581149_1] | -
ECOAH1: 3-hydroxyacyl-CoA dehydratase (3-hydroxybutanoyl-CoA) | (S)-3-Hydroxybutanoyl-CoA <-> Crotonoyl-CoA + H2O | cytosol | 4.2.1.55 | MMARE11_RS20875 [WP_011738585_1] or MMARE11_RS02155 [WP_012392437_1] or MMARE11_RS07765 [WP_012393489_1] or MMARE11_RS25525 [WP_012396834_1] or MMARE11_RS16935 [WP_015356358_1] or WP_020724991.1 or MMARE11_RS23615 [WP_020730703_1] or MMARE11_RS02990 [WP_020731640_1] or MMARE11_RS03635 [WP_020731738_1] or MMARE11_RS04750 [WP_020731927_1] | -
ACOAD2f: Acyl-CoA dehydrogenase (hexanoyl-CoA) | Flavin adenine dinucleotide oxidized + Hexanoyl-CoA (n-C6:0CoA) <-> Flavin adenine dinucleotide reduced + Trans-Hex-2-enoyl-CoA | cytosol | 1.3.99.3 | MMARE11_RS02320 [WP_012392474_1] or MMARE11_RS06995 [WP_012393352_1] or MMARE11_RS19005 [WP_012395621_1] or MMARE11_RS19025 [WP_012395625_1] or MMARE11_RS23805 [WP_015357358_1] or MMARE11_RS13715 [WP_038579725_1] or MMARE11_RS25690 [WP_038581149_1] | -
ECOAH2: 3-hydroxyacyl-CoA dehydratase (3-hydroxyhexanoyl-CoA) | (S)-3-Hydroxyhexanoyl-CoA <-> H2O + Trans-Hex-2-enoyl-CoA | cytosol | 4.2.1.74 | MMARE11_RS20875 [WP_011738585_1] or MMARE11_RS02155 [WP_012392437_1] or MMARE11_RS25525 [WP_012396834_1] or MMARE11_RS16935 [WP_015356358_1] or WP_020724991.1 or MMARE11_RS23615 [WP_020730703_1] or MMARE11_RS01160 [WP_020731357_1] or MMARE11_RS02990 [WP_020731640_1] or MMARE11_RS03635 [WP_020731738_1] or MMARE11_RS04750 [WP_020731927_1] or MMARE11_RS23870 [WP_036451156_1] | -
ACOAD3f: Acyl-CoA dehydrogenase (octanoyl-CoA) | Flavin adenine dinucleotide oxidized + Octanoyl-CoA (n-C8:0CoA) <-> Flavin adenine dinucleotide reduced + Trans-Oct-2-enoyl-CoA | cytosol | 1.3.99.3 | MMARE11_RS02320 [WP_012392474_1] or MMARE11_RS06995 [WP_012393352_1] or MMARE11_RS19005 [WP_012395621_1] or MMARE11_RS19025 [WP_012395625_1] or MMARE11_RS23805 [WP_015357358_1] or MMARE11_RS13715 [WP_038579725_1] or MMARE11_RS25690 [WP_038581149_1] | -
ECOAH3: 3-hydroxyacyl-CoA dehydratase (3-hydroxyoctanoyl-CoA) | (S)-3-Hydroxyoctanoyl-CoA <-> H2O + Trans-Oct-2-enoyl-CoA | cytosol | 4.2.1.74 | MMARE11_RS20875 [WP_011738585_1] or MMARE11_RS02155 [WP_012392437_1] or MMARE11_RS25525 [WP_012396834_1] or MMARE11_RS16935 [WP_015356358_1] or WP_020724991.1 or MMARE11_RS23615 [WP_020730703_1] or MMARE11_RS01160 [WP_020731357_1] or MMARE11_RS02990 [WP_020731640_1] or MMARE11_RS03635 [WP_020731738_1] or MMARE11_RS04750 [WP_020731927_1] or MMARE11_RS23870 [WP_036451156_1] | -
ACOAD5f: Acyl-CoA dehydrogenase (dodecanoyl-CoA) | Dodecanoyl-CoA (n-C12:0CoA) + Flavin adenine dinucleotide oxidized -> Trans-Dodec-2-enoyl-CoA + Flavin adenine dinucleotide reduced | cytosol | 1.3.99.3 | MMARE11_RS02320 [WP_012392474_1] or MMARE11_RS06995 [WP_012393352_1] or MMARE11_RS19005 [WP_012395621_1] or MMARE11_RS19025 [WP_012395625_1] or MMARE11_RS23805 [WP_015357358_1] or MMARE11_RS13715 [WP_038579725_1] or MMARE11_RS25690 [WP_038581149_1] | -
ECOAH5: 3-hydroxyacyl-CoA dehydratase (3-hydroxydodecanoyl-CoA) | (S)-3-Hydroxydodecanoyl-CoA <-> Trans-Dodec-2-enoyl-CoA + H2O | cytosol | 4.2.1.74 | MMARE11_RS20875 [WP_011738585_1] or MMARE11_RS02155 [WP_012392437_1] or MMARE11_RS25525 [WP_012396834_1] or MMARE11_RS16935 [WP_015356358_1] or WP_020724991.1 or MMARE11_RS23615 [WP_020730703_1] or MMARE11_RS02990 [WP_020731640_1] or MMARE11_RS03635 [WP_020731738_1] or MMARE11_RS04750 [WP_020731927_1] | -
ACOAD6f: Acyl-CoA dehydrogenase (tetradecanoyl-CoA) | Flavin adenine dinucleotide oxidized + Tetradecanoyl-CoA (n-C14:0CoA) <-> Flavin adenine dinucleotide reduced + Trans-Tetradec-2-enoyl-CoA | cytosol | 1.3.99.3 | MMARE11_RS02320 [WP_012392474_1] or MMARE11_RS06995 [WP_012393352_1] or MMARE11_RS19005 [WP_012395621_1] or MMARE11_RS19025 [WP_012395625_1] or MMARE11_RS23805 [WP_015357358_1] or MMARE11_RS13715 [WP_038579725_1] or MMARE11_RS25690 [WP_038581149_1] | -
CTECOAI6: 3-cis-2-trans-enoyl-CoA isomerase | Tetradecenoyl-CoA (n-C14:1CoA) <-> Trans-Tetradec-2-enoyl-CoA | cytosol | 5.3.3.8 | MMARE11_RS02155 [WP_012392437_1] or MMARE11_RS25525 [WP_012396834_1] or MMARE11_RS16935 [WP_015356358_1] or WP_020724991.1 or MMARE11_RS23615 [WP_020730703_1] or MMARE11_RS02990 [WP_020731640_1] or MMARE11_RS03635 [WP_020731738_1] or MMARE11_RS04750 [WP_020731927_1] | -
ECOAH6: 3-hydroxyacyl-CoA dehydratase (3-hydroxytetradecanoyl-CoA) | (S)-3-Hydroxytetradecanoyl-CoA <-> H2O + Trans-Tetradec-2-enoyl-CoA | cytosol | 4.2.1.74 | MMARE11_RS20875 [WP_011738585_1] or MMARE11_RS02155 [WP_012392437_1] or MMARE11_RS25525 [WP_012396834_1] or MMARE11_RS16935 [WP_015356358_1] or WP_020724991.1 or MMARE11_RS23615 [WP_020730703_1] or MMARE11_RS01160 [WP_020731357_1] or MMARE11_RS02990 [WP_020731640_1] or MMARE11_RS03635 [WP_020731738_1] or MMARE11_RS04750 [WP_020731927_1] or MMARE11_RS23870 [WP_036451156_1] | -
ACOAD8f: Acyl-CoA dehydrogenase (octadecanoyl-CoA) | Flavin adenine dinucleotide oxidized + Stearoyl-CoA (n-C18:0CoA) <-> Flavin adenine dinucleotide reduced + Trans-Octadec-2-enoyl-CoA | cytosol | - | MMARE11_RS02320 [WP_012392474_1] or MMARE11_RS06995 [WP_012393352_1] or MMARE11_RS19005 [WP_012395621_1] or MMARE11_RS19025 [WP_012395625_1] or MMARE11_RS23805 [WP_015357358_1] or MMARE11_RS13715 [WP_038579725_1] or MMARE11_RS25690 [WP_038581149_1] | -
CTECOAI8: 3-cis-2-trans-enoyl-CoA isomerase | Octadecenoyl-CoA (n-C18:1CoA) <-> Trans-Octadec-2-enoyl-CoA | cytosol | 5.3.3.8 | MMARE11_RS02155 [WP_012392437_1] or MMARE11_RS25525 [WP_012396834_1] or MMARE11_RS16935 [WP_015356358_1] or WP_020724991.1 or MMARE11_RS23615 [WP_020730703_1] or MMARE11_RS02990 [WP_020731640_1] or MMARE11_RS03635 [WP_020731738_1] or MMARE11_RS04750 [WP_020731927_1] | -
ECOAH8: 3-hydroxyacyl-CoA dehydratase (3-hydroxyoctadecanoyl-CoA) | (S)-3-Hydroxyoctadecanoyl-CoA <-> H2O + Trans-Octadec-2-enoyl-CoA | cytosol | 4.2.1.134 | MMARE11_RS02155 [WP_012392437_1] or MMARE11_RS25525 [WP_012396834_1] or MMARE11_RS16935 [WP_015356358_1] or WP_020724991.1 or MMARE11_RS23615 [WP_020730703_1] or MMARE11_RS02990 [WP_020731640_1] or MMARE11_RS03635 [WP_020731738_1] or MMARE11_RS04750 [WP_020731927_1] | -
ECOAH4: 3-hydroxyacyl-CoA dehydratase (3-hydroxydecanoyl-CoA) | (S)-3-Hydroxydecanoyl-CoA <-> Trans-Dec-2-enoyl-CoA + H2O | cytosol | 4.2.1.74 | MMARE11_RS20875 [WP_011738585_1] or MMARE11_RS02155 [WP_012392437_1] or MMARE11_RS25525 [WP_012396834_1] or MMARE11_RS16935 [WP_015356358_1] or WP_020724991.1 or MMARE11_RS23615 [WP_020730703_1] or MMARE11_RS01160 [WP_020731357_1] or MMARE11_RS02990 [WP_020731640_1] or MMARE11_RS03635 [WP_020731738_1] or MMARE11_RS04750 [WP_020731927_1] or MMARE11_RS23870 [WP_036451156_1] | -
ACOAD4f: Acyl-CoA dehydrogenase (decanoyl-CoA) | Decanoyl-CoA (n-C10:0CoA) + Flavin adenine dinucleotide oxidized <-> Trans-Dec-2-enoyl-CoA + Flavin adenine dinucleotide reduced | cytosol | 1.3.99.3 | MMARE11_RS02320 [WP_012392474_1] or MMARE11_RS06995 [WP_012393352_1] or MMARE11_RS19005 [WP_012395621_1] or MMARE11_RS19025 [WP_012395625_1] or MMARE11_RS23805 [WP_015357358_1] or MMARE11_RS13715 [WP_038579725_1] or MMARE11_RS25690 [WP_038581149_1] | -
HACD1i: 3-hydroxyacyl-CoA dehydrogenase (acetoacetyl-CoA) | (S)-3-Hydroxybutanoyl-CoA + Nicotinamide adenine dinucleotide -> Acetoacetyl-CoA + H+ + Nicotinamide adenine dinucleotide - reduced | cytosol | 1.1.1.35 | MMARE11_RS20415 [WP_020726303_1] | -
HACD2i: 3-hydroxyacyl-CoA dehydrogenase (3-oxohexanoyl-CoA) | (S)-3-Hydroxyhexanoyl-CoA + Nicotinamide adenine dinucleotide -> 3-Oxohexanoyl-CoA + H+ + Nicotinamide adenine dinucleotide - reduced | cytosol | 1.1.1.35 | MMARE11_RS20415 [WP_020726303_1] | -
HACD3i: 3-hydroxyacyl-CoA dehydrogenase (3-oxooctanoyl-CoA) | (S)-3-Hydroxyoctanoyl-CoA + Nicotinamide adenine dinucleotide -> 3-Oxooctanoyl-CoA + H+ + Nicotinamide adenine dinucleotide - reduced | cytosol | 1.1.1.35 | MMARE11_RS20415 [WP_020726303_1] | -
HACD4i: 3-hydroxyacyl-CoA dehydrogenase (3-oxodecanoyl-CoA) | (S)-3-Hydroxydecanoyl-CoA + Nicotinamide adenine dinucleotide -> 3-Oxodecanoyl-CoA + H+ + Nicotinamide adenine dinucleotide - reduced | cytosol | 1.1.1.35 | MMARE11_RS20415 [WP_020726303_1] | -
HACD5i: 3-hydroxyacyl-CoA dehydrogenase (3-oxododecanoyl-CoA) | (S)-3-Hydroxydodecanoyl-CoA + Nicotinamide adenine dinucleotide -> 3-Oxododecanoyl-CoA + H+ + Nicotinamide adenine dinucleotide - reduced | cytosol | 1.1.1.35 | MMARE11_RS20415 [WP_020726303_1] | -
ACACT5r: Acetyl-CoA C-acyltransferase (decanoyl-CoA) (r) | 3-Oxododecanoyl-CoA + Coenzyme A -> Acetyl-CoA + Decanoyl-CoA (n-C10:0CoA) | cytosol | 2.3.1.9 | MMARE11_RS02315 [WP_011739368_1] or MMARE11_RS20860 [WP_015356919_1] or MMARE11_RS20475 [WP_020729857_1] or MMARE11_RS19015 [WP_020730088_1] or MMARE11_RS06330 [WP_038579026_1] | -
HACD6i: 3-hydroxyacyl-CoA dehydrogenase (3-oxotetradecanoyl-CoA) | (S)-3-Hydroxytetradecanoyl-CoA + Nicotinamide adenine dinucleotide -> 3-Oxotetradecanoyl-CoA + H+ + Nicotinamide adenine dinucleotide - reduced | cytosol | 1.1.1.35 | MMARE11_RS20415 [WP_020726303_1] | -
HACD7i: 3-hydroxyacyl-CoA dehydrogenase (3-oxohexadecanoyl-CoA) | (S)-3-Hydroxyhexadecanoyl-CoA + Nicotinamide adenine dinucleotide -> 3-Oxohexadecanoyl-CoA + H+ + Nicotinamide adenine dinucleotide - reduced | cytosol | 1.1.1.35 | MMARE11_RS20415 [WP_020726303_1] | -